Organism: Marinifilum flexuosum. Proteins placed by automatic annotation (unreviewed entries).

Sub-pathway: L-glutamate 5-semialdehyde from L-glutamate
Step 1 of 2: glutamate 5-kinase (EC 2.7.2.11). Genes: proB (BXY64_3465, A0A419WT68)
  L-glutamate + ATP = L-glutamyl 5-phosphate + ADP [RHEA:14877]
Step 2 of 2: glutamate-5-semialdehyde dehydrogenase (EC 1.2.1.41). Genes: proA (BXY64_3464, A0A419WT34)
  L-glutamate 5-semialdehyde + phosphate + NADP(+) = L-glutamyl 5-phosphate + NADPH + H(+) [RHEA:19541]

Sub-pathway: L-proline from L-glutamate 5-semialdehyde
Step 1 of 1: pyrroline-5-carboxylate reductase (EC 1.5.1.2). Genes: proC (BXY64_1766, A0A419XAZ4)
  L-proline + NAD(+) = (S)-1-pyrroline-5-carboxylate + NADH + 2 H(+) [RHEA:14105]
  L-proline + NADP(+) = (S)-1-pyrroline-5-carboxylate + NADPH + 2 H(+) [RHEA:14109]
Step 1 of 1: pyrroline-5-carboxylate reductase (EC 1.5.1.2). Genes: proC (BXY64_1009, A0A419X8F8)
  L-proline + NADP(+) = (S)-1-pyrroline-5-carboxylate + NADPH + 2 H(+) [RHEA:14109]
  L-proline + NAD(+) = (S)-1-pyrroline-5-carboxylate + NADH + 2 H(+) [RHEA:14105]

Not placed at a step:
Other members. Genes: BXY64_2115 (A0A419X2R7)

Pathway: L-proline biosynthesis (amino-acid biosynthesis) in Marinifilum flexuosum.
